# RNA processing > organelle machinery > plastidial mRNA stabilisation > ribonucleoprotein (CP29)

Organism: Miscanthus sinensis
Source: MapMan bin assignment (PLAZA 5.0)

Genes assigned to this bin (4):
Misin01G337900, Misin02G329600, Misin03G346400, Misin04G367800

Identifier: 16.11.2.1
Parent bin: RNA processing > organelle machinery > plastidial mRNA stabilisation
